Oxidative Phosphorylation in Oceanithermus profundus DSM 14977
Subsystem of EMBL GEMs Oceanithermus profundus DSM 14977, a genome-scale metabolic model of Oceanithermus profundus DSM 14977. It holds 13 reactions and 21 genes.
The model file names no subsystems; reactions are grouped by the subsystem or pathway that their identifiers have in BiGG, VMH, KEGG or MetaCyc, so a group may be only a fragment of its pathway.

1. Formate dehydrogenase (quinone-8: 2 protons) (FDH2), EC 1.2.2.1
   Formate [cytosol] + 3 H+ [cytosol] + Ubiquinone-8 [cytosol] -> CO2 [cytosol] + Ubiquinol-8 [cytosol] + 2 H+ [extracellular space]
   Genes: WP_049773609.1

2. L-Lactate dehydrogenase (ubiquinone) (L_LACD2), EC 1.1.2.3
   L-Lactate + Ubiquinone-8 -> Pyruvate + Ubiquinol-8  (cytosol)
   Genes: WP_013456821.1 and WP_013456822.1 and WP_013456823.1

3. NADH dehydrogenase (ubiquinone-8 ) (NADH5)
   H+ + Nicotinamide adenine dinucleotide - reduced + Ubiquinone-8 -> Nicotinamide adenine dinucleotide + Ubiquinol-8  (cytosol)
   Genes: WP_013457334.1 or WP_013458103.1

4. NAD transhydrogenase (NADTRHD), EC 1.6.1.3
   Nicotinamide adenine dinucleotide + Nicotinamide adenine dinucleotide phosphate - reduced -> Nicotinamide adenine dinucleotide - reduced + Nicotinamide adenine dinucleotide phosphate  (cytosol)
   Genes: WP_013458435.1 and WP_013458436.1 and WP_013458437.1

5. QRr
   H+ + Nicotinamide adenine dinucleotide phosphate - reduced + Ubiquinone -> Nicotinamide adenine dinucleotide phosphate + Ubiquinol  (cytosol)
   Genes: WP_013458218.1

6. Thioredoxin reductase (NADPH) (TRDR), EC 1.8.1.9
   H+ + Nicotinamide adenine dinucleotide phosphate - reduced + Oxidized thioredoxin -> Nicotinamide adenine dinucleotide phosphate + Reduced thioredoxin  (cytosol)
   Genes: WP_013457514.1 or WP_013457570.1 or WP_013458675.1 or WP_013458751.1

7. Trithionate Reductase (TTONR2pp)
   Ubiquinol-8 [cytosol] + Trithionate [extracellular space] -> 4 H+ [cytosol] + Ubiquinone-8 [cytosol] + Sulfite [extracellular space] + Thiosulfate [extracellular space]

8. L-Lactate dehydrogenase (menaquinone) (L_LACD3), EC 1.1.2.3
   L-Lactate + Menaquinone 8 -> Menaquinol 8 + Pyruvate  (cytosol)
   Genes: WP_013456821.1 and WP_013456822.1 and WP_013456823.1

9. Nitrate reductase (Menaquinol-8) (periplasm) (NO3R2pp)
   2 H+ [cytosol] + Menaquinol 8 [cytosol] + Nitrate [cytosol] -> H2O [cytosol] + Menaquinone 8 [cytosol] + Nitrite [cytosol] + 2 H+ [periplasm]
   Genes: WP_013458046.1 and WP_013458047.1 and WP_013458048.1 and WP_013458049.1 and WP_013458050.1

10. NADH dehydrogenase (menaquinone-8 & 0 protons) (NADH10)
   H+ + Menaquinone 8 + Nicotinamide adenine dinucleotide - reduced -> Menaquinol 8 + Nicotinamide adenine dinucleotide  (cytosol)
   Genes: WP_013458103.1

11. Trimethylamine N-oxide reductase (menaquinol 8) (TMAOR1e)
   Menaquinol 8 [cytosol] + H+ [extracellular space] + Trimethylamine N-oxide [extracellular space] -> Menaquinone 8 [cytosol] + H2O [extracellular space] + Trimethylamine [extracellular space]
   Genes: WP_013458792.1 and WP_049773555.1

12. NADH dehydrogenase (demethylmenaquinone-8 & 0 protons) (NADH9)
   2-Demethylmenaquinone 8 + H+ + Nicotinamide adenine dinucleotide - reduced -> 2-Demethylmenaquinol 8 + Nicotinamide adenine dinucleotide  (cytosol)
   Genes: WP_013458103.1

13. Trimethylamine N-oxide reductase (demethylmenaquinol 8) (TMAOR2e)
   2-Demethylmenaquinol 8 [cytosol] + H+ [extracellular space] + Trimethylamine N-oxide [extracellular space] -> 2-Demethylmenaquinone 8 [cytosol] + H2O [extracellular space] + Trimethylamine [extracellular space]
   Genes: WP_013458792.1 and WP_049773555.1

Genes: WP_049773609.1, WP_013456821.1, WP_013456822.1, WP_013456823.1, WP_013458103.1, WP_013457334.1, WP_013458435.1, WP_013458436.1, WP_013458437.1, WP_013458046.1, WP_013458047.1, WP_013458048.1, WP_013458049.1, WP_013458050.1, WP_013458218.1, WP_013458792.1, WP_049773555.1, WP_013457514.1, WP_013457570.1, WP_013458675.1, WP_013458751.1